Organism: Allium sativum
Source: MapMan bin assignment (PLAZA 5.0)

Precursor Z (4):
Asa1G02973, Asa2G06639, Asa2G06640, Asa7G04473

Molybdopterin (4):
Asa5G01499, Asa5G04106, Asa6G06250, Asa6G06889

Ion insertion (3):
Asa6G03735, Asa1G02178, Asa7G02215

Modification (1):
Asa8G01855

MapMan bin: Coenzyme metabolism > molybdenum cofactor biosynthesis
Identifier: 7.1
Parent bin: Coenzyme metabolism
Child terms with annotated genes: Coenzyme metabolism > molybdenum cofactor biosynthesis > precursor Z biosynthesis (4); Coenzyme metabolism > molybdenum cofactor biosynthesis > molybdopterin biosynthesis (4); Coenzyme metabolism > molybdenum cofactor biosynthesis > molybdenum ion insertion (3); Coenzyme metabolism > molybdenum cofactor biosynthesis > modification (1)
